Pathway: Plant hormone signal transduction - Miscanthus floridulus
KEGG pathway mflo04075
Organism: Miscanthus floridulus (Eukaryotes > Plants > Monocots > Grass family)
Projected from a reference pathway through KEGG orthologs, so not all of it need apply to this organism.
Class: Environmental Information Processing > Signal transduction

Interactions and regulation (reference wiring, genes placed by orthology):
- Key: -> activation, -| inhibition, => induced expression, =| repressed expression, --- binding, -+- dissociation, ..> indirect effect, -/- lost interaction, ... state change.
- Indole-3-acetate is linked to 136517300 [TIR1] group (136517300 [TIR1], 136483807 [AFB2_3], 136486579 [AFB2_3], 136494830 [AFB2_3]) and the complex of 136474523 [TMK] group (136474523 [TMK], 136482091 [TMK], 136482096 [TMK], 136486806 [TMK], 136492783 [TMK], 136492812 [TMK], 136498079 [TMK], 136519730 [TMK], 136530629 [TMK]) + 136508343 [ABP] (relation type not given)
- 136517300 [TIR1] group -| 136457538 [IAA] group (136457538 [IAA], 136458969 [IAA], 136460210 [IAA], 136463112 [IAA], 136487411 [IAA], 136518316 [IAA], 136518343 [IAA], 136526255 [IAA], 136529829 [IAA], 136541519 [IAA], 136551007 [IAA]) (ubiquitination)
- 136457538 [IAA] group -+- 136457066 [ARF] group (136457066 [ARF], 136458687 [ARF], 136467150 [ARF], 136477739 [ARF], 136491048 [ARF], 136492740 [ARF], 136493242 [ARF], 136497943 [ARF], 136502686 [ARF], 136509592 [ARF], 136512467 [ARF], 136516399 [ARF], 136527139 [ARF], 136528540 [ARF])
- 136457066 [ARF] group => 136457538 [IAA] group; 136470384 [GH3] group (136470384 [GH3], 136487956 [GH3], 136489149 [GH3], 136493887 [GH3], 136503014 [GH3], 136510810 [GH3], 136539517 [GH3], 136550347 [GH3]); 136460735 [SAUR] group (136460735 [SAUR], 136463394 [SAUR], 136469609 [SAUR], 136472509 [SAUR], 136473759 [SAUR], 136473768 [SAUR], 136483913 [SAUR], 136490804 [SAUR], 136491784 [SAUR], 136494842 [SAUR], 136498056 [SAUR], 136507305 [SAUR], 136515495 [SAUR], 136515963 [SAUR], 136532223 [SAUR], 136544292 [SAUR], 136546698 [SAUR], 136552091 [SAUR], 136552247 [SAUR])
- 136474523 [TMK] group -> 136467912 [PMA1] group (136467912 [PMA1], 136492626 [PMA1], 136497840 [PMA1], 136500431 [PMA1], 136505338 [PMA1], 136508768 [PMA1], 136508823 [PMA1], 136508855 [PMA1], 136509639 [PMA1], 136520223 [PMA1], 136521537 [PMA1], 136521739 [PMA1], 136521787 [PMA1], 136522919 [PMA1], 136527215 [PMA1], 136529429 [PMA1], 136530558 [PMA1], 136533444 [PMA1], 136535833 [PMA1], 136540522 [PMA1], 136540716 [PMA1], 136541595 [PMA1], 136549497 [PMA1], 136551229 [PMA1]); 136457538 [IAA] group; 136475049 [MKK4_5] group (136475049 [MKK4_5], 136478229 [MKK4_5], 136520796 [MKK4_5], 136521100 [MKK4_5], 136528341 [MKK4_5], 136528703 [MKK4_5]) (phosphorylation)
- 136474523 [TMK] group -| 136449518 [TAA1]/136513420 [TAA1]/136513515 [TAA1]; 136450071 [PP2C] group (136450071 [PP2C], 136450241 [PP2C], 136450246 [PP2C], 136450727 [PP2C], 136455031 [PP2C], 136456169 [PP2C], 136456172 [PP2C], 136456811 [PP2C], 136460144 [PP2C], 136492942 [PP2C], 136497035 [PP2C], 136501503 [PP2C], 136501907 [PP2C], 136511535 [PP2C], 136511957 [PP2C], 136512110 [PP2C], 136512706 [PP2C], 136512982 [PP2C], 136513227 [PP2C], 136517163 [PP2C], 136518403 [PP2C], 136518430 [PP2C], 136518518 [PP2C], 136529252 [PP2C], 136533799 [PP2C]) (phosphorylation)
- 136475049 [MKK4_5] group -> 136533231 [MPK3]/136535893 [MPK3]/136525322 [MPK6] (phosphorylation)
- Zeatin/N6-(Delta2-Isopentenyl)-adenine/Dihydrozeatin is linked to 136451034 [AHK2_3_4] group (136451034 [AHK2_3_4], 136453765 [AHK2_3_4], 136457033 [AHK2_3_4], 136457035 [AHK2_3_4], 136519722 [AHK2_3_4], 136552722 [AHK2_3_4]) (relation type not given)
- 136451034 [AHK2_3_4] group -> 136453216 [AHP] group (136453216 [AHP], 136456535 [AHP], 136511799 [AHP], 136513888 [AHP], 136517965 [AHP], 136518119 [AHP]) (phosphorylation)
- 136453216 [AHP] group -> 136450898 [ARR-B] group (136450898 [ARR-B], 136464708 [ARR-B], 136479467 [ARR-B], 136503378 [ARR-B], 136526354 [ARR-B]) (phosphorylation)
- 136450898 [ARR-B] group => 136464895 [ARR-A] group (136464895 [ARR-A], 136466281 [ARR-A], 136471787 [ARR-A], 136491068 [ARR-A], 136495312 [ARR-A], 136504314 [ARR-A], 136531871 [ARR-A], 136548471 [ARR-A])
- Gibberellin A1/Gibberellin A4 is linked to 136511417 [GID1] (relation type not given)
- 136511417 [GID1] -> 136449895 [DELLA]/136452576 [DELLA]/136521179 [DELLA]
- 136449895 [DELLA]/136452576 [DELLA]/136521179 [DELLA] -+- 136477718 [PIF] group (136477718 [PIF], 136494783 [PIF], 136498560 [PIF], 136522537 [PIF], 136540375 [PIF], 136545127 [PIF], 136545165 [PIF], 136547986 [PIF], 136512540 [PIF3], 136517685 [PIF3])
- 136477718 [PIF] group =| 136529088 [GATA21_22]
- 136462356 [GID2] -| 136449895 [DELLA]/136452576 [DELLA]/136521179 [DELLA] (ubiquitination)
- Abscisate is linked to 136453454 [PYL] group (136453454 [PYL], 136476108 [PYL], 136512684 [PYL], 136540105 [PYL]) (relation type not given)
- 136453454 [PYL] group -| 136450071 [PP2C] group
- 136450071 [PP2C] group -| 136450816 [SNRK2] group (136450816 [SNRK2], 136450842 [SNRK2], 136472561 [SNRK2], 136490580 [SNRK2], 136492848 [SNRK2], 136496130 [SNRK2], 136498119 [SNRK2], 136498662 [SNRK2], 136502834 [SNRK2], 136510703 [SNRK2], 136511128 [SNRK2], 136513529 [SNRK2], 136513917 [SNRK2], 136517354 [SNRK2], 136517834 [SNRK2], 136518098 [SNRK2], 136522788 [SNRK2], 136522828 [SNRK2], 136527676 [SNRK2], 136530042 [SNRK2], 136540241 [SNRK2], 136542628 [SNRK2], 136543990 [SNRK2], 136544166 [SNRK2]) (dephosphorylation)
- 136450816 [SNRK2] group -> 136453119 [ABF] group (136453119 [ABF], 136453415 [ABF], 136453612 [ABF], 136457227 [ABF], 136459293 [ABF], 136467818 [ABF], 136490204 [ABF], 136499151 [ABF], 136513240 [ABF], 136527287 [ABF], 136540001 [ABF], 136545782 [ABF], 136552966 [ABF])
- Ethylene is linked to 136467938 [ETR] group (136467938 [ETR], 136471451 [ETR], 136475213 [ETR], 136494416 [ETR], 136497229 [ETR], 136521354 [ETR]) (relation type not given)
- 136467938 [ETR] group -> 136463453 [CTR1]/136477352 [CTR1]/136534504 [CTR1]
- 136463453 [CTR1]/136477352 [CTR1]/136534504 [CTR1] -| 136475049 [MKK4_5] group (indirect effect)
- 136475049 [MKK4_5] group -> 136525322 [MPK6] (phosphorylation)
- Brassinolide is linked to 136450349 [BRI1] group (136450349 [BRI1], 136450352 [BRI1], 136456459 [BRI1], 136456472 [BRI1]) (relation type not given)
- 136450349 [BRI1] group -> 136449659 [BSK] group (136449659 [BSK], 136492776 [BSK], 136492818 [BSK], 136493393 [BSK], 136498065 [BSK], 136503277 [BSK], 136507361 [BSK], 136507393 [BSK], 136539306 [BSK], 136539424 [BSK], 136539909 [BSK]) (phosphorylation)
- 136450349 [BRI1] group -+- 136546369 [BKI1]/136551924 [BKI1]
- (-)-Jasmonoyl-L-isoleucine is linked to 136512886 [COI-1] (relation type not given)
- 136512886 [COI-1] -| 136489493 [JAZ] group (136489493 [JAZ], 136489510 [JAZ], 136489676 [JAZ], 136492618 [JAZ], 136534126 [JAZ], 136534403 [JAZ], 136539160 [JAZ], 136541932 [JAZ], 136552696 [JAZ], 136552741 [JAZ]) (ubiquitination)
- 136449416 [ASK6_7_9] group (136449416 [ASK6_7_9], 136461535 [ASK6_7_9], 136466898 [ASK6_7_9], 136466949 [ASK6_7_9], 136524844 [ASK6_7_9], 136529674 [ASK6_7_9]) -| 136552601 [BZR1_2] (phosphorylation)
- 136552601 [BZR1_2] => 136545928 [CYCD3]
- Salicylate is linked to 136450491 [NPR1]/136538477 [NPR1] (relation type not given)
- 136450491 [NPR1]/136538477 [NPR1] -> 136491972 [TGA] group (136491972 [TGA], 136500954 [TGA], 136501801 [TGA], 136508553 [TGA], 136511954 [TGA], 136528153 [TGA], 136532351 [TGA], 136532516 [TGA], 136534975 [TGA], 136550612 [TGA])
- 136491972 [TGA] group => 136468959 [PR1] group (136468959 [PR1], 136480344 [PR1], 136541396 [PR1], 136543702 [PR1], 136549347 [PR1])
- 136482243 [PSK] group (136482243 [PSK], 136485234 [PSK], 136487706 [PSK], 136503652 [PSK]) -> the complex of 136474281 [PSKR1] group (136474281 [PSKR1], 136474295 [PSKR1], 136492741 [PSKR1], 136496447 [PSKR1], 136503250 [PSKR1], 136544920 [PSKR2]) + 136449795 [CALM] group (136449795 [CALM], 136455913 [CALM], 136460497 [CALM], 136475635 [CALM], 136483315 [CALM], 136483470 [CALM], 136486187 [CALM], 136486220 [CALM], 136512456 [CALM], 136512865 [CALM], 136516619 [CALM], 136518684 [CALM], 136518753 [CALM], 136518927 [CALM], 136519672 [CALM], 136530456 [CALM], 136532484 [CALM], 136540052 [CALM], 136542827 [CALM], 136542855 [CALM], 136545908 [CALM], 136546160 [CALM])
- 136474281 [PSKR1] group -> 136450155 [CPK] group (136450155 [CPK], 136450176 [CPK], 136450689 [CPK], 136453134 [CPK], 136453403 [CPK], 136456251 [CPK], 136456767 [CPK], 136466511 [CPK], 136466576 [CPK], 136467494 [CPK], 136467498 [CPK], 136468088 [CPK], 136468104 [CPK], 136472924 [CPK], 136475015 [CPK], 136475583 [CPK], 136476974 [CPK], 136477024 [CPK], 136478163 [CPK], 136483568 [CPK], 136484265 [CPK], 136486424 [CPK], 136486485 [CPK], 136491152 [CPK], 136491176 [CPK], 136491282 [CPK], 136491337 [CPK], 136496984 [CPK], 136504346 [CPK], 136504438 [CPK], 136504588 [CPK], 136504699 [CPK], 136504701 [CPK], 136504786 [CPK], 136504904 [CPK], 136507486 [CPK], 136508127 [CPK], 136508169 [CPK], 136508316 [CPK], 136508490 [CPK], 136511517 [CPK], 136512948 [CPK], 136513471 [CPK], 136515980 [CPK], 136516763 [CPK], 136518873 [CPK], 136519726 [CPK], 136520629 [CPK], 136521577 [CPK], 136525365 [CPK], 136534072 [CPK], 136534136 [CPK], 136534407 [CPK], 136535742 [CPK], 136537874 [CPK], 136538777 [CPK], 136538798 [CPK], 136541461 [CPK], 136542149 [CPK], 136542378 [CPK], 136542479 [CPK], 136542669 [CPK], 136542686 [CPK], 136549598 [CPK], 136549607 [CPK], 136550013 [CPK], 136550216 [CPK], 136550301 [CPK], 136550480 [CPK], 136552709 [CPK], 136552725 [CPK])
- 136474281 [PSKR1] group -> 136542272 [CNGC17] via 3',5'-Cyclic GMP
- 136450155 [CPK] group -> 136467686 [glnA] group (136467686 [glnA], 136474754 [glnA], 136475388 [glnA], 136478035 [glnA], 136497833 [glnA], 136535387 [glnA], 136536207 [glnA], 136549787 [glnA]) (phosphorylation)
- 136542272 [CNGC17] is linked to Potassium cation (relation type not given)
- 136542272 [CNGC17] -> 136449795 [CALM] group via Calcium cation
- 136449795 [CALM] group -> 136450210 [YUCCA] group (136450210 [YUCCA], 136450418 [YUCCA], 136451336 [YUCCA], 136451938 [YUCCA], 136452600 [YUCCA], 136457405 [YUCCA], 136458072 [YUCCA], 136458601 [YUCCA], 136458606 [YUCCA], 136469120 [YUCCA], 136469641 [YUCCA], 136469675 [YUCCA], 136479982 [YUCCA], 136481994 [YUCCA], 136506187 [YUCCA], 136507314 [YUCCA], 136509193 [YUCCA], 136509194 [YUCCA], 136533906 [YUCCA], 136537429 [YUCCA], 136545803 [YUCCA], 136551369 [YUCCA])
- 136474281 [PSKR1] group --- 136467912 [PMA1] group
- 136467912 [PMA1] group is linked to H+ (relation type not given)

Genes:
- 136474523: receptor protein kinase TMK1-like [K00924; EC 2.7.11.1]
- 136482091: receptor-like kinase TMK4 [K00924; EC 2.7.11.1]
- 136482096: receptor protein kinase TMK1-like [K00924; EC 2.7.11.1]
- 136486806: receptor-like kinase TMK4 [K00924; EC 2.7.11.1]
- 136492783: receptor protein kinase TMK1-like [K00924; EC 2.7.11.1]
- 136492812: receptor protein kinase TMK1-like [K00924; EC 2.7.11.1]
- 136498079: receptor protein kinase TMK1-like [K00924; EC 2.7.11.1]
- 136519730: receptor protein kinase TMK1-like [K00924; EC 2.7.11.1]
- 136530629: receptor protein kinase TMK1-like [K00924; EC 2.7.11.1]
- 136467912: ATPase 8, plasma membrane-type-like [K01535; EC 7.1.2.1]
- 136492626: plasma membrane ATPase-like isoform X1 [K01535; EC 7.1.2.1]
- 136497840: plasma membrane ATPase isoform X1 [K01535; EC 7.1.2.1]
- 136500431: plasma membrane ATPase-like [K01535; EC 7.1.2.1]
- 136505338: plasma membrane ATPase 1-like [K01535; EC 7.1.2.1]
- 136508768: plasma membrane ATPase-like [K01535; EC 7.1.2.1]
- 136508823: plasma membrane ATPase-like [K01535; EC 7.1.2.1]
- 136508855: plasma membrane ATPase 1 [K01535; EC 7.1.2.1]
- 136509639: ATPase 9, plasma membrane-type-like isoform X1 [K01535; EC 7.1.2.1]
- 136520223: plasma membrane ATPase 1-like isoform X1 [K01535; EC 7.1.2.1]
- 136521537: plasma membrane ATPase 1-like isoform X1 [K01535; EC 7.1.2.1]
- 136521739: ATPase 6, plasma membrane-type-like isoform X1 [K01535; EC 7.1.2.1]
- 136521787: ATPase 6, plasma membrane-type-like isoform X1 [K01535; EC 7.1.2.1]
- 136522919: ATPase 2, plasma membrane-type-like [K01535; EC 7.1.2.1]
- 136527215: ATPase 2, plasma membrane-type-like [K01535; EC 7.1.2.1]
- 136529429: ATPase 6, plasma membrane-type-like [K01535; EC 7.1.2.1]
- 136530558: ATPase 8, plasma membrane-type-like [K01535; EC 7.1.2.1]
- 136533444: plasma membrane ATPase-like [K01535; EC 7.1.2.1]
- 136535833: plasma membrane ATPase-like isoform X1 [K01535; EC 7.1.2.1]
- 136540522: ATPase 10, plasma membrane-type-like isoform X1 [K01535; EC 7.1.2.1]
- 136540716: plasma membrane ATPase-like [K01535; EC 7.1.2.1]
- 136541595: plasma membrane ATPase 1-like [K01535; EC 7.1.2.1]
- 136549497: plasma membrane ATPase 1-like isoform X1 [K01535; EC 7.1.2.1]
- 136551229: ATPase 10, plasma membrane-type-like isoform X1 [K01535; EC 7.1.2.1]
- 136467686: glutamine synthetase root isozyme 3-like [K01915; EC 6.3.1.2]
- 136474754: glutamine synthetase root isozyme 2 isoform X1 [K01915; EC 6.3.1.2]
- 136475388: glutamine synthetase root isozyme 2 [K01915; EC 6.3.1.2]
- 136478035: glutamine synthetase cytosolic isozyme 1-1 [K01915; EC 6.3.1.2]
- 136497833: glutamine synthetase, chloroplastic [K01915; EC 6.3.1.2]
- 136535387: glutamine synthetase root isozyme 1-like [K01915; EC 6.3.1.2]
- 136536207: glutamine synthetase root isozyme 2-like [K01915; EC 6.3.1.2]
- 136549787: glutamine synthetase root isozyme 5 [K01915; EC 6.3.1.2]
- 136449795: calmodulin-1 [K02183]
- 136455913: calmodulin-1 [K02183]
- 136460497: calmodulin-like protein 4 [K02183]
- 136475635: uncharacterized protein [K02183]
- 136483315: uncharacterized protein isoform X1 [K02183]
- 136483470: calmodulin-2\/4-like isoform X1 [K02183]
- 136486187: calmodulin-like [K02183]
- 136486220: calmodulin-like [K02183]
- 136512456: calmodulin-1 [K02183]
- 136512865: probable calcium-binding protein CML9 [K02183]
- 136516619: calmodulin-1 [K02183]
- 136518684: calmodulin-like protein 4 [K02183]
- 136518753: calmodulin-like protein 4 [K02183]
- 136518927: probable calcium-binding protein CML9 [K02183]
- 136519672: calmodulin-like [K02183]
- 136530456: calcium-binding protein CP1-like [K02183]
- 136532484: calmodulin-1 [K02183]
- 136540052: calcium-binding protein CP1-like [K02183]
- 136542827: calmodulin-1 [K02183]
- 136542855: calmodulin-1 [K02183]
- 136545908: calmodulin-1 [K02183]
- 136546160: calcium-binding protein CP1-like [K02183]
- 136450210: indole-3-pyruvate monooxygenase YUCCA1-like isoform X1 [K11816; EC 1.14.13.168]
- 136450418: LOW QUALITY PROTEIN: indole-3-pyruvate monooxygenase YUCCA2-like [K11816; EC 1.14.13.168]
- 136451336: indole-3-pyruvate monooxygenase YUCCA4-like [K11816; EC 1.14.13.168]
- 136451938: probable indole-3-pyruvate monooxygenase YUCCA10 [K11816; EC 1.14.13.168]
- 136452600: indole-3-pyruvate monooxygenase YUCCA1-like [K11816; EC 1.14.13.168]
- 136457405: indole-3-pyruvate monooxygenase YUCCA4-like [K11816; EC 1.14.13.168]
- 136458072: probable indole-3-pyruvate monooxygenase YUCCA10 [K11816; EC 1.14.13.168]
- 136458601: indole-3-pyruvate monooxygenase YUCCA1-like isoform X1 [K11816; EC 1.14.13.168]
- 136458606: indole-3-pyruvate monooxygenase YUCCA1-like [K11816; EC 1.14.13.168]
- 136469120: indole-3-pyruvate monooxygenase YUCCA8-like [K11816; EC 1.14.13.168]
- 136469641: probable indole-3-pyruvate monooxygenase YUCCA9 [K11816; EC 1.14.13.168]
- 136469675: probable indole-3-pyruvate monooxygenase YUCCA9 [K11816; EC 1.14.13.168]
- 136479982: probable indole-3-pyruvate monooxygenase YUCCA10 [K11816; EC 1.14.13.168]
- 136481994: probable indole-3-pyruvate monooxygenase YUCCA10 [K11816; EC 1.14.13.168]
- 136506187: probable indole-3-pyruvate monooxygenase YUCCA11 [K11816; EC 1.14.13.168]
- 136507314: indole-3-pyruvate monooxygenase YUCCA8-like [K11816; EC 1.14.13.168]
- 136509193: indole-3-pyruvate monooxygenase YUCCA1-like [K11816; EC 1.14.13.168]
- 136509194: indole-3-pyruvate monooxygenase YUCCA1-like [K11816; EC 1.14.13.168]
- 136533906: probable indole-3-pyruvate monooxygenase YUCCA5 [K11816; EC 1.14.13.168]
- 136537429: indole-3-pyruvate monooxygenase YUCCA8-like [K11816; EC 1.14.13.168]
- 136545803: probable indole-3-pyruvate monooxygenase YUCCA9 [K11816; EC 1.14.13.168]
- 136551369: probable indole-3-pyruvate monooxygenase YUCCA9 isoform X1 [K11816; EC 1.14.13.168]
- 136512540: transcription factor APG-like isoform X1 [K12126]
- 136517685: LOW QUALITY PROTEIN: transcription factor APG-like [K12126]
- 136450155: calcium-dependent protein kinase 1-like [K13412; EC 2.7.11.1]
- 136450176: calcium-dependent protein kinase 1-like isoform X1 [K13412; EC 2.7.11.1]
- 136450689: calcium-dependent protein kinase 3 isoform X1 [K13412; EC 2.7.11.1]
- 136453134: calcium-dependent protein kinase 2-like [K13412; EC 2.7.11.1]
- 136453403: calcium-dependent protein kinase 2 [K13412; EC 2.7.11.1]
- 136456251: calcium-dependent protein kinase 1 [K13412; EC 2.7.11.1]
- 136456767: calcium-dependent protein kinase 3-like isoform X1 [K13412; EC 2.7.11.1]
- 136466511: calcium-dependent protein kinase 4 isoform X1 [K13412; EC 2.7.11.1]
- 136466576: calcium-dependent protein kinase 4 isoform X1 [K13412; EC 2.7.11.1]
- 136467494: calcium-dependent protein kinase 5-like isoform X1 [K13412; EC 2.7.11.1]
- 136467498: calcium-dependent protein kinase 5 [K13412; EC 2.7.11.1]
- 136468088: calcium-dependent protein kinase 6-like [K13412; EC 2.7.11.1]
- 136468104: calcium-dependent protein kinase 6-like [K13412; EC 2.7.11.1]
- 136472924: calcium-dependent protein kinase 21-like [K13412; EC 2.7.11.1]
- 136475015: calcium-dependent protein kinase 11-like [K13412; EC 2.7.11.1]
- 136475583: calcium-dependent protein kinase 4-like isoform X1 [K13412; EC 2.7.11.1]
- 136476974: calcium-dependent protein kinase 21-like [K13412; EC 2.7.11.1]
- 136477024: LOW QUALITY PROTEIN: calcium-dependent protein kinase 10-like [K13412; EC 2.7.11.1]
- 136478163: calcium-dependent protein kinase 11-like [K13412; EC 2.7.11.1]
- 136483568: calcium-dependent protein kinase 24-like [K13412; EC 2.7.11.1]
- 136484265: calcium-dependent protein kinase 8 [K13412; EC 2.7.11.1]
- 136486424: calcium-dependent protein kinase 24 [K13412; EC 2.7.11.1]
- 136486485: calcium-dependent protein kinase 24-like [K13412; EC 2.7.11.1]
- 136491152: calcium-dependent protein kinase 13-like [K13412; EC 2.7.11.1]
- 136491176: calcium-dependent protein kinase 12-like [K13412; EC 2.7.11.1]
- 136491282: calcium-dependent protein kinase 12-like [K13412; EC 2.7.11.1]
- 136491337: calcium-dependent protein kinase 13-like [K13412; EC 2.7.11.1]
- 136496984: calcium-dependent protein kinase 12-like [K13412; EC 2.7.11.1]
- 136504346: calcium-dependent protein kinase 27-like [K13412; EC 2.7.11.1]
- 136504438: calcium-dependent protein kinase 28-like [K13412; EC 2.7.11.1]
- 136504588: calcium-dependent protein kinase 28-like [K13412; EC 2.7.11.1]
- 136504699: calcium-dependent protein kinase 29-like [K13412; EC 2.7.11.1]
- 136504701: calcium-dependent protein kinase 29-like [K13412; EC 2.7.11.1]
- 136504786: calcium-dependent protein kinase 27-like isoform X1 [K13412; EC 2.7.11.1]
- 136504904: LOW QUALITY PROTEIN: calcium-dependent protein kinase 25-like [K13412; EC 2.7.11.1]
- 136507486: calcium-dependent protein kinase 27-like [K13412; EC 2.7.11.1]
- 136508127: calcium-dependent protein kinase 28 [K13412; EC 2.7.11.1]
- 136508169: calcium-dependent protein kinase 27-like [K13412; EC 2.7.11.1]
- 136508316: calcium-dependent protein kinase 29-like isoform X1 [K13412; EC 2.7.11.1]
- 136508490: calcium-dependent protein kinase 28-like [K13412; EC 2.7.11.1]
- 136511517: LOW QUALITY PROTEIN: calcium-dependent protein kinase 15-like [K13412; EC 2.7.11.1]
- 136512948: calcium-dependent protein kinase 16 [K13412; EC 2.7.11.1]
- 136513471: calcium-dependent protein kinase 16 [K13412; EC 2.7.11.1]
- 136515980: calcium-dependent protein kinase 8-like [K13412; EC 2.7.11.1]
- 136516763: calcium-dependent protein kinase 14 [K13412; EC 2.7.11.1]
- 136518873: calcium-dependent protein kinase 1-like [K13412; EC 2.7.11.1]
- 136519726: CDPK-related kinase 3-like [K13412; EC 2.7.11.1]
- 136520629: CDPK-related kinase 3-like isoform X1 [K13412; EC 2.7.11.1]
- 136521577: calcium-dependent protein kinase 9-like [K13412; EC 2.7.11.1]
- 136525365: CDPK-related kinase 3-like isoform X1 [K13412; EC 2.7.11.1]
- 136534072: calcium-dependent protein kinase 17 [K13412; EC 2.7.11.1]
- 136534136: calcium-dependent protein kinase 9-like [K13412; EC 2.7.11.1]
- 136534407: CDPK-related kinase 5-like [K13412; EC 2.7.11.1]
- 136535742: calcium-dependent protein kinase 7 [K13412; EC 2.7.11.1]
- 136537874: calcium-dependent protein kinase 11 [K13412; EC 2.7.11.1]
- 136538777: CDPK-related kinase 3-like [K13412; EC 2.7.11.1]
- 136538798: CDPK-related kinase 3-like [K13412; EC 2.7.11.1]
- 136541461: LOW QUALITY PROTEIN: calcium-dependent protein kinase 17-like [K13412; EC 2.7.11.1]
- 136542149: calcium-dependent protein kinase 22-like [K13412; EC 2.7.11.1]
- 136542378: LOW QUALITY PROTEIN: calcium-dependent protein kinase 2-like [K13412; EC 2.7.11.1]
- 136542479: calcium-dependent protein kinase 20-like [K13412; EC 2.7.11.1]
- 136542669: calcium/calmodulin-dependent serine/threonine-protein kinase 1-like [K13412; EC 2.7.11.1]
- 136542686: calcium/calmodulin-dependent serine/threonine-protein kinase 1-like [K13412; EC 2.7.11.1]
- 136549598: calcium-dependent protein kinase 18-like isoform X1 [K13412; EC 2.7.11.1]
- 136549607: calcium-dependent protein kinase 18 isoform X1 [K13412; EC 2.7.11.1]
- 136550013: calcium-dependent protein kinase 22-like [K13412; EC 2.7.11.1]
- 136550216: calcium-dependent protein kinase 2-like [K13412; EC 2.7.11.1]
- 136550301: LOW QUALITY PROTEIN: calcium-dependent protein kinase 20-like [K13412; EC 2.7.11.1]
- 136550480: calcium/calmodulin-dependent serine/threonine-protein kinase 1-like [K13412; EC 2.7.11.1]
- 136552709: CDPK-related kinase 5-like [K13412; EC 2.7.11.1]
- 136552725: CDPK-related kinase 5-like [K13412; EC 2.7.11.1]
- 136475049: mitogen-activated protein kinase kinase 5-like [K13413; EC 2.7.12.2]
- 136478229: mitogen-activated protein kinase kinase 5-like [K13413; EC 2.7.12.2]
- 136520796: mitogen-activated protein kinase kinase 5-like [K13413; EC 2.7.12.2]
- 136521100: mitogen-activated protein kinase kinase 5-like [K13413; EC 2.7.12.2]
- 136528341: mitogen-activated protein kinase kinase 5-like [K13413; EC 2.7.12.2]
- 136528703: mitogen-activated protein kinase kinase 5-like [K13413; EC 2.7.12.2]
- 136450349: brassinosteroid LRR receptor kinase BRI1-like [K13415; EC 2.7.10.1, 2.7.11.1]
- 136450352: brassinosteroid LRR receptor kinase BRI1-like [K13415; EC 2.7.10.1, 2.7.11.1]
- 136456459: brassinosteroid LRR receptor kinase BRI1-like [K13415; EC 2.7.10.1, 2.7.11.1]
- 136456472: brassinosteroid LRR receptor kinase BRI1-like [K13415; EC 2.7.10.1, 2.7.11.1]
- 136468959: pathogenesis-related protein PR-1 type-like [K13449]
- 136480344: pathogenesis-related protein PRB1-2-like [K13449]
- 136541396: pathogenesis-related protein PRB1-3-like [K13449]
- 136543702: pathogenesis-related protein PRB1-3-like [K13449]
- 136549347: pathogenesis-related protein 1-like [K13449]
- 136512886: coronatine-insensitive protein homolog 1b-like [K13463]
- 136489493: protein TIFY 11e-like [K13464]
- 136489510: protein TIFY 11e-like [K13464]
- 136489676: protein TIFY 11e-like [K13464]
- 136492618: protein TIFY 3-like isoform X1 [K13464]
- 136534126: protein TIFY 11c-like [K13464]
- 136534403: protein TIFY 10b-like [K13464]
- 136539160: protein TIFY 11e-like [K13464]
- 136541932: protein TIFY 6b-like [K13464]
- 136552696: protein TIFY 10b-like [K13464]
- 136552741: protein TIFY 10b-like [K13464]
- 136491972: transcription factor TGAL6-like isoform X1 [K14431]
- 136500954: transcription factor HBP-1b(c38)-like isoform X1 [K14431]
- 136501801: LOW QUALITY PROTEIN: transcription factor TGAL10-like [K14431]
- 136508553: transcription factor TGAL4-like isoform X1 [K14431]
- 136511954: transcription factor TGAL1-like [K14431]
- 136528153: transcription factor TGAL8-like isoform X1 [K14431]
- 136532351: transcription factor TGA2.2-like [K14431]
- 136532516: transcription factor TGA2.2-like [K14431]
- 136534975: transcription factor TGA2.1-like [K14431]
- 136550612: transcription factor TGA2.1 isoform X1 [K14431]
- 136453119: ABSCISIC ACID-INSENSITIVE 5-like protein 2 [K14432]
- 136453415: ABSCISIC ACID-INSENSITIVE 5-like protein 2 isoform X1 [K14432]
- 136453612: bZIP transcription factor ABI5 homolog [K14432]
- 136457227: ABSCISIC ACID-INSENSITIVE 5-like protein 2 [K14432]
- 136459293: ABSCISIC ACID-INSENSITIVE 5-like protein 2 [K14432]
- 136467818: bZIP transcription factor 23-like [K14432]
- 136490204: ABSCISIC ACID-INSENSITIVE 5-like protein 2 [K14432]
- 136499151: bZIP transcription factor TRAB1-like isoform X1 [K14432]
- 136513240: bZIP transcription factor 12-like isoform X1 [K14432]
- 136527287: bZIP transcription factor 46-like isoform X1 [K14432]
- 136540001: ABSCISIC ACID-INSENSITIVE 5-like protein 3 [K14432]
- 136545782: ABSCISIC ACID-INSENSITIVE 5-like protein 2 [K14432]
- 136552966: ABSCISIC ACID-INSENSITIVE 5-like protein 3 isoform X1 [K14432]
- 136457538: auxin-responsive protein IAA2-like [K14484]
- 136458969: auxin-responsive protein IAA6-like isoform X1 [K14484]
- 136460210: auxin-responsive protein IAA1-like [K14484]
- 136463112: LOW QUALITY PROTEIN: auxin-responsive protein IAA7-like [K14484]
- 136487411: putative auxin-responsive protein IAA29 [K14484]
- 136518316: auxin-responsive protein IAA16-like [K14484]
- 136518343: auxin-responsive protein IAA16-like [K14484]
- 136526255: auxin-responsive protein IAA23-like [K14484]
- 136529829: auxin-responsive protein IAA20-like [K14484]
- 136541519: auxin-responsive protein IAA24-like [K14484]
- 136551007: auxin-responsive protein IAA24-like [K14484]
- 136517300: transport inhibitor response 1 [K14485]
- 136457066: auxin response factor 4-like [K14486]
- 136458687: auxin response factor 2-like [K14486]
- 136467150: auxin response factor 7-like [K14486]
- 136477739: auxin response factor 8-like [K14486]
- 136491048: auxin response factor 10-like [K14486]
- 136492740: auxin response factor 12-like [K14486]
- 136493242: auxin response factor 10-like [K14486]
- 136497943: auxin response factor 12-like [K14486]
- 136502686: auxin response factor 24-like [K14486]
- 136509592: LOW QUALITY PROTEIN: auxin response factor 24-like [K14486]
- 136512467: auxin response factor 14-like isoform X1 [K14486]
- 136516399: auxin response factor 14-like isoform X1 [K14486]
- 136527139: auxin response factor 18-like [K14486]
- 136528540: auxin response factor 17-like [K14486]
- 136470384: indole-3-acetic acid-amido synthetase GH3.8-like [K14487]
- 136487956: indole-3-acetic acid-amido synthetase GH3.8-like [K14487]
- 136489149: probable indole-3-acetic acid-amido synthetase GH3.4 [K14487]
- 136493887: indole-3-acetic acid-amido synthetase GH3.8-like [K14487]
- 136503014: indole-3-acetic acid-amido synthetase GH3.8-like [K14487]
- 136510810: probable indole-3-acetic acid-amido synthetase GH3.4 [K14487]
- 136539517: indole-3-acetic acid-amido synthetase GH3.8-like [K14487]
- 136550347: indole-3-acetic acid-amido synthetase GH3.8-like [K14487]
- 136460735: auxin-responsive protein SAUR71-like [K14488]
- 136463394: auxin-induced protein 10A5-like [K14488]
- 136469609: auxin-responsive protein SAUR36-like [K14488]
- 136472509: auxin-induced protein 15A-like [K14488]
- 136473759: auxin-responsive protein SAUR40-like [K14488]
- 136473768: auxin-responsive protein SAUR40-like [K14488]
- 136483913: protein SMALL AUXIN UP-REGULATED RNA 51-like [K14488]
- 136490804: auxin-responsive protein SAUR32-like [K14488]
- 136491784: auxin-responsive protein SAUR71-like [K14488]
- 136494842: auxin-responsive protein SAUR36-like [K14488]
- 136498056: auxin-responsive protein SAUR71-like [K14488]
- 136507305: auxin-induced protein X10A-like [K14488]
- 136515495: protein SMALL AUXIN UP-REGULATED RNA 12-like [K14488]
- 136515963: auxin-responsive protein SAUR36-like [K14488]
- 136532223: auxin-induced protein 15A-like [K14488]
- 136544292: auxin-responsive protein SAUR36-like [K14488]
- 136546698: auxin-responsive protein SAUR36-like [K14488]
- 136552091: indole-3-acetic acid-induced protein ARG7-like [K14488]
- 136552247: auxin-responsive protein SAUR36-like [K14488]
- 136451034: probable histidine kinase 3 [K14489; EC 2.7.13.3]
- 136453765: probable histidine kinase 4 isoform X1 [K14489; EC 2.7.13.3]
- 136457033: probable histidine kinase 3 [K14489; EC 2.7.13.3]
- 136457035: probable histidine kinase 3 [K14489; EC 2.7.13.3]
- 136519722: probable histidine kinase 4 [K14489; EC 2.7.13.3]
- 136552722: probable histidine kinase 4 [K14489; EC 2.7.13.3]
- 136453216: pseudo histidine-containing phosphotransfer protein 1-like isoform X1 [K14490]
- 136456535: pseudo histidine-containing phosphotransfer protein 1-like [K14490]
- 136511799: pseudo histidine-containing phosphotransfer protein 5-like isoform X1 [K14490]
- 136513888: pseudo histidine-containing phosphotransfer protein 2 [K14490]
- 136517965: pseudo histidine-containing phosphotransfer protein 5-like [K14490]
- 136518119: pseudo histidine-containing phosphotransfer protein 5-like [K14490]
- 136450898: two-component response regulator ORR26-like [K14491]
- 136464708: two-component response regulator ORR23-like [K14491]
- 136479467: two-component response regulator ORR24-like [K14491]
- 136503378: two-component response regulator ORR24-like [K14491]
- 136526354: two-component response regulator ORR24-like [K14491]
- 136464895: two-component response regulator ORR3-like [K14492]
- 136466281: two-component response regulator ORR1-like [K14492]
- 136471787: two-component response regulator ORR12-like [K14492]
- 136491068: two-component response regulator ORR5 [K14492]
- 136495312: two-component response regulator ORR1-like isoform X1 [K14492]
- 136504314: two-component response regulator ORR9-like [K14492]
- 136531871: two-component response regulator ORR1-like [K14492]
- 136548471: two-component response regulator ORR7-like [K14492]
- 136511417: gibberellin receptor GID1-like [K14493; EC 3.-.-.-]
- 136449895: DELLA protein DWARF8-like [K14494]
- 136452576: protein SLENDER RICE1-LIKE 1-like [K14494]
- 136521179: DELLA protein DWARF8 [K14494]
- 136462356: F-box protein GID2 [K14495]
- 136453454: abscisic acid receptor PYL6-like [K14496]
- 136476108: abscisic acid receptor PYL9-like [K14496]
- 136512684: abscisic acid receptor PYL5-like [K14496]
- 136540105: abscisic acid receptor PYL4-like [K14496]
- 136450071: probable protein phosphatase 2C 6 isoform X1 [K14497; EC 3.1.3.16]
- 136450241: probable protein phosphatase 2C 8 [K14497; EC 3.1.3.16]
- 136450246: probable protein phosphatase 2C 8 [K14497; EC 3.1.3.16]
- 136450727: probable protein phosphatase 2C 9 [K14497; EC 3.1.3.16]
- 136455031: protein phosphatase 2C 50-like [K14497; EC 3.1.3.16]
- 136456169: probable protein phosphatase 2C 6 [K14497; EC 3.1.3.16]
- 136456172: probable protein phosphatase 2C 6 [K14497; EC 3.1.3.16]
- 136456811: LOW QUALITY PROTEIN: probable protein phosphatase 2C 9 [K14497; EC 3.1.3.16]
- 136460144: probable protein phosphatase 2C 8 [K14497; EC 3.1.3.16]
- 136492942: probable protein phosphatase 2C 37 [K14497; EC 3.1.3.16]
- 136497035: probable protein phosphatase 2C 37 [K14497; EC 3.1.3.16]
- 136501503: probable protein phosphatase 2C 30 [K14497; EC 3.1.3.16]
- 136501907: probable protein phosphatase 2C 30 [K14497; EC 3.1.3.16]
- 136511535: probable protein phosphatase 2C 49 [K14497; EC 3.1.3.16]
- 136511957: protein phosphatase 2C 50-like [K14497; EC 3.1.3.16]
- 136512110: protein phosphatase 2C 51-like [K14497; EC 3.1.3.16]
- 136512706: probable protein phosphatase 2C 49 [K14497; EC 3.1.3.16]
- 136512982: protein phosphatase 2C 53-like [K14497; EC 3.1.3.16]
- 136513227: protein phosphatase 2C 51-like [K14497; EC 3.1.3.16]
- 136517163: protein phosphatase 2C 51-like isoform X1 [K14497; EC 3.1.3.16]
- 136518403: protein phosphatase 2C 50-like isoform X1 [K14497; EC 3.1.3.16]
- 136518430: protein phosphatase 2C 53-like [K14497; EC 3.1.3.16]
- 136518518: protein phosphatase 2C 51-like isoform X1 [K14497; EC 3.1.3.16]
- 136529252: probable protein phosphatase 2C 68 [K14497; EC 3.1.3.16]
- 136533799: probable protein phosphatase 2C 30 [K14497; EC 3.1.3.16]
- 136450816: serine/threonine-protein kinase SAPK4-like [K14498; EC 2.7.11.1]
- 136450842: serine/threonine-protein kinase SAPK4-like [K14498; EC 2.7.11.1]
- 136472561: serine/threonine-protein kinase SAPK8-like [K14498; EC 2.7.11.1]
- 136490580: serine/threonine-protein kinase SAPK7-like [K14498; EC 2.7.11.1]
- 136492848: serine/threonine-protein kinase SAPK5-like [K14498; EC 2.7.11.1]
- 136496130: uncharacterized protein [K14498; EC 2.7.11.1]
- 136498119: serine/threonine-protein kinase SAPK5 [K14498; EC 2.7.11.1]
- 136498662: serine/threonine-protein kinase SAPK7 [K14498; EC 2.7.11.1]
- 136502834: serine/threonine-protein kinase SAPK9-like [K14498; EC 2.7.11.1]
- 136510703: uncharacterized protein [K14498; EC 2.7.11.1]
- 136511128: serine/threonine-protein kinase SAPK10-like [K14498; EC 2.7.11.1]
- 136513529: serine/threonine-protein kinase SAPK4-like [K14498; EC 2.7.11.1]
- 136513917: serine/threonine-protein kinase SAPK4-like isoform X1 [K14498; EC 2.7.11.1]
- 136517354: serine/threonine-protein kinase SAPK8 isoform X1 [K14498; EC 2.7.11.1]
- 136517834: serine/threonine-protein kinase SAPK8-like [K14498; EC 2.7.11.1]
- 136518098: serine/threonine-protein kinase SAPK4-like [K14498; EC 2.7.11.1]
- 136522788: serine/threonine-protein kinase SAPK10 [K14498; EC 2.7.11.1]
- 136522828: serine/threonine-protein kinase SAPK10 [K14498; EC 2.7.11.1]
- 136527676: serine/threonine-protein kinase SAPK3-like [K14498; EC 2.7.11.1]
- 136530042: serine/threonine-protein kinase SAPK1 [K14498; EC 2.7.11.1]
- 136540241: serine/threonine-protein kinase SAPK3 [K14498; EC 2.7.11.1]
- 136542628: serine/threonine-protein kinase SAPK2 isoform X1 [K14498; EC 2.7.11.1]
- 136543990: serine/threonine-protein kinase SAPK1-like [K14498; EC 2.7.11.1]
- 136544166: serine/threonine-protein kinase SAPK1-like [K14498; EC 2.7.11.1]
- 136546369: probable BRI1 kinase inhibitor 1 [K14499]
- 136551924: probable BRI1 kinase inhibitor 1 [K14499]
- 136449659: serine/threonine-protein kinase BSK1-2-like [K14500; EC 2.7.11.1]
- 136492776: probable serine/threonine-protein kinase BSK3 [K14500; EC 2.7.11.1]
- 136492818: probable serine/threonine-protein kinase BSK3 isoform X1 [K14500; EC 2.7.11.1]
- 136493393: LOW QUALITY PROTEIN: serine/threonine-protein kinase BSK1-2-like [K14500; EC 2.7.11.1]
- 136498065: probable serine/threonine-protein kinase BSK3 [K14500; EC 2.7.11.1]
- 136503277: uncharacterized protein [K14500; EC 2.7.11.1]
- 136507361: cysteine-rich receptor-like protein kinase 10 [K14500; EC 2.7.11.1]
- 136507393: cysteine-rich receptor-like protein kinase 10 [K14500; EC 2.7.11.1]
- 136539306: serine/threonine-protein kinase BSK2-like [K14500; EC 2.7.11.1]
- 136539424: serine/threonine-protein kinase BSK1-2-like [K14500; EC 2.7.11.1]
- 136539909: serine/threonine-protein kinase BSK2-like [K14500; EC 2.7.11.1]
- 136449416: shaggy-related protein kinase GSK1 [K14502; EC 2.7.11.1]
- 136461535: shaggy-related protein kinase GSK1-like isoform X1 [K14502; EC 2.7.11.1]
- 136466898: shaggy-related protein kinase eta [K14502; EC 2.7.11.1]
- 136466949: shaggy-related protein kinase eta [K14502; EC 2.7.11.1]
- 136524844: shaggy-related protein kinase GSK4-like isoform X1 [K14502; EC 2.7.11.1]
- 136529674: shaggy-related protein kinase GSK4 isoform X1 [K14502; EC 2.7.11.1]
- 136552601: brassinosteroid resistant 1/2 [K14503]
- 136545928: cyclin-D3-2-like [K14505]
- 136450170: jasmonoyl--L-amino acid synthetase GH3.5-like isoform X1 [K14506; EC 6.3.2.52]
- 136461518: jasmonoyl--L-amino acid synthetase GH3.3-like isoform X1 [K14506; EC 6.3.2.52]
- 136512779: jasmonoyl--L-amino acid synthetase GH3.5 isoform X1 [K14506; EC 6.3.2.52]
- 136514881: jasmonoyl--L-amino acid synthetase GH3.5-like isoform X1 [K14506; EC 6.3.2.52]
- 136450491: BTB/POZ domain and ankyrin repeat-containing protein NPR2-like [K14508]
- 136538477: BTB/POZ domain and ankyrin repeat-containing protein NPR3-like [K14508]
- 136467938: ethylene receptor 3-like [K14509; EC 2.7.13.-]
- 136471451: ethylene receptor 4-like [K14509; EC 2.7.13.-]
- 136475213: ethylene receptor 3-like isoform X1 [K14509; EC 2.7.13.-]
- 136494416: ethylene receptor 2-like [K14509; EC 2.7.13.-]
- 136497229: ethylene receptor 2-like isoform X1 [K14509; EC 2.7.13.-]
- 136521354: probable ethylene response sensor 1 [K14509; EC 2.7.13.-]
- 136463453: serine/threonine-protein kinase CTR1-like isoform X1 [K14510; EC 2.7.11.1]
- 136477352: serine/threonine-protein kinase CTR1-like [K14510; EC 2.7.11.1]
- 136534504: serine/threonine-protein kinase CTR1-like [K14510; EC 2.7.11.1]
- 136525322: mitogen-activated protein kinase 1 [K14512; EC 2.7.11.24]
- 136466806: EIN3-binding F-box protein 1-like [K14515]
- 136526888: EIN3-binding F-box protein 1-like [K14515]
- 136533732: EIN3-binding F-box protein 2-like [K14515]
- 136550045: EIN3-binding F-box protein 2-like [K14515]
- 136552173: EIN3-binding F-box protein 2-like [K14515]
- 136488909: ethylene-responsive transcription factor 15-like [K14516]
- 136545899: ethylene-response factor C3-like [K14516]
- 136477718: transcription factor PHYTOCHROME INTERACTING FACTOR-LIKE 13-like [K16189]
- 136494783: transcription factor PIF1-like isoform X1 [K16189]
- 136498560: transcription factor PIF1-like isoform X1 [K16189]
- 136522537: transcription factor PIF4-like isoform X1 [K16189]
- 136540375: transcription factor UNE10-like isoform X1 [K16189]
- 136545127: transcription factor PHYTOCHROME INTERACTING FACTOR-LIKE 13-like isoform X1 [K16189]
- 136545165: transcription factor PHYTOCHROME INTERACTING FACTOR-LIKE 13-like isoform X1 [K16189]
- 136547986: transcription factor PHYTOCHROME INTERACTING FACTOR-LIKE 13-like [K16189]
- 136449518: tryptophan aminotransferase-related protein 2-like [K16903; EC 2.6.1.99]
- 136513420: tryptophan aminotransferase-related protein 1-like [K16903; EC 2.6.1.99]
- 136513515: tryptophan aminotransferase-related protein 1-like isoform X1 [K16903; EC 2.6.1.99]
- 136533231: mitogen-activated protein kinase 5 [K20536; EC 2.7.11.24]
- 136535893: mitogen-activated protein kinase 5-like [K20536; EC 2.7.11.24]
- 136508343: auxin-binding protein [K27415]
- 136474281: phytosulfokine receptor 1-like [K27625; EC 2.7.11.1, 4.6.1.2]
- 136474295: LOW QUALITY PROTEIN: phytosulfokine receptor 1-like [K27625; EC 2.7.11.1, 4.6.1.2]
- 136492741: phytosulfokine receptor 1-like [K27625; EC 2.7.11.1, 4.6.1.2]
- 136496447: phytosulfokine receptor 1-like [K27625; EC 2.7.11.1, 4.6.1.2]
- 136503250: phytosulfokine receptor 1-like [K27625; EC 2.7.11.1, 4.6.1.2]
- 136544920: phytosulfokine receptor 2 [K27626; EC 2.7.11.1]
- 136482243: phytosulfokines 4-like [K27627]
- 136485234: phytosulfokines 4-like [K27627]
- 136487706: phytosulfokines 5-like [K27627]
- 136503652: phytosulfokines 2-like [K27627]
- 136504868: protein spotted leaf 11-like [K27628; EC 2.3.2.27]
- 136527649: LOW QUALITY PROTEIN: U-box domain-containing protein 12-like [K27628; EC 2.3.2.27]
- 136533562: protein spotted leaf 11-like [K27628; EC 2.3.2.27]
- 136535930: protein spotted leaf 11-like [K27628; EC 2.3.2.27]
- 136547657: protein spotted leaf 11-like [K27628; EC 2.3.2.27]
- 136542272: cyclic nucleotide-gated ion channel 17-like [K27629]
- 136483807: transport inhibitor response 1-like protein Os11g0515500 [K27740]
- 136486579: transport inhibitor response 1-like protein Os11g0515500 [K27740]
- 136494830: transport inhibitor response 1-like protein Os04g0395600 [K27740]
- 136529088: protein CYTOKININ-RESPONSIVE GATA TRANSCRIPTION FACTOR 1-like [K28360]
